Valine, leucine, and isoleucine metabolism in Lactobacillus aquaticus DSM 21051
Subsystem of EMBL GEMs Lactobacillus aquaticus DSM 21051, a genome-scale metabolic model of Lactobacillus aquaticus DSM 21051. It holds 14 reactions and 11 genes.
The model file names no subsystems; reactions are grouped by the subsystem or pathway that their identifiers have in BiGG, VMH, KEGG or MetaCyc, so a group may be only a fragment of its pathway.

- H+ + 2 Pyruvate => (S)-2-Acetolactate + CO2 in the cytosol. Acetolactate synthase (EC 2.2.1.6), encoded by WP_057875124.1 or (WP_057875202.1 and WP_057875203.1).
- (R)-2,3-Dihydroxy-3-methylbutanoate => 3-Methyl-2-oxobutanoate + H2O in the cytosol. Dihydroxy-acid dehydratase (2,3-dihydroxy-3-methylbutanoate) (EC 4.2.1.9), encoded by WP_057875197.1.
- 3-Methyl-2-oxobutanoate + Acetyl-CoA + H2O => 3-Carboxy-3-hydroxy-4-methylpentanoate + CoA + H+ in the cytosol. 2-isopropylmalate synthase (EC 2.3.3.13), encoded by WP_057876016.1.
- 2-Isopropylmaleate + H2O <=> 3-Carboxy-3-hydroxy-4-methylpentanoate in the cytosol. 2-isopropylmalate hydratase (EC 4.2.1.33), encoded by WP_057876013.1 and WP_057876014.1.
- 2-Oxoglutarate + L-Valine <=> 3-Methyl-2-oxobutanoate + L-Glutamate in the cytosol. Valine transaminase (EC 2.6.1.6), encoded by WP_057875511.1.
- 2-Oxoglutarate + L-Isoleucine <=> (S)-3-Methyl-2-oxopentanoate + L-Glutamate in the cytosol. Isoleucine transaminase (EC 2.6.1.42), encoded by WP_057875511.1.
- 2-Oxoglutarate + L-Leucine <=> 4-Methyl-2-oxopentanoate + L-Glutamate in the cytosol. Leucine transaminase (EC 2.6.1.67), encoded by WP_057875511.1.
- 3-Carboxy-2-hydroxy-4-methylpentanoate + NAD+ => 3-Carboxy-4-methyl-2-oxopentanoate + H+ + NADH in the cytosol. 3-isopropylmalate dehydrogenase (EC 1.1.1.85), encoded by WP_057876015.1.
- 3-Carboxy-4-methyl-2-oxopentanoate + H+ => 4-Methyl-2-oxopentanoate + CO2 in the cytosol. 2-Oxo-4-methyl-3-carboxypentanoate decarboxylation (EC 1.1.1.85), encoded by WP_057876015.1 (can also be spontaneous).
- 3-Carboxy-2-hydroxy-4-methylpentanoate <=> 2-Isopropylmaleate + H2O in the cytosol. 3-isopropylmalate dehydratase (EC 4.2.1.33), encoded by WP_057876013.1 and WP_057876014.1.
- L-Threonine => 2-Oxobutanoate + Ammonium in the cytosol. L-threonine deaminase (EC 4.3.1.19), encoded by WP_057875200.1.
- 2-Oxobutanoate + H+ + Pyruvate => (S)-2-Aceto-2-hydroxybutanoate + CO2 in the cytosol. 2-aceto-2-hydroxybutanoate synthase (EC 2.2.1.6), encoded by WP_057875124.1 or (WP_057875202.1 and WP_057875203.1).
- (S)-2-Aceto-2-hydroxybutanoate + H+ + NADPH <=> (R)-2,3-Dihydroxy-3-methylpentanoate + NADP+ in the cytosol. Ketol-acid reductoisomerase (2-Acetolactate) (EC 1.1.1.86), encoded by WP_057875201.1.
- (R)-2,3-Dihydroxy-3-methylpentanoate => (S)-3-Methyl-2-oxopentanoate + H2O in the cytosol. Dihydroxy-acid dehydratase (2,3-dihydroxy-3-methylpentanoate) (EC 4.2.1.9), encoded by WP_057875197.1.

Genes: WP_057875124.1, WP_057875202.1, WP_057875203.1, WP_057875197.1, WP_057875511.1, WP_057876015.1, WP_057876013.1, WP_057876014.1, WP_057876016.1, WP_057875201.1, WP_057875200.1